Pathway: Exopolysaccharide biosynthesis - Oceanotoga sp. DSM 15011
KEGG pathway ocs00543
Organism: Oceanotoga sp. DSM 15011 (Prokaryotes > Bacteria > Thermotogota > Oceanotoga)
The steps and any description are KEGG's general ones. This genome's genes are matched to them by orthology.
Only part of this genome's gene assignments is listed here.
Class: Metabolism > Glycan biosynthesis and metabolism

Extracellular polysaccharides or exopolysaccharides (EPS) are diverse macromolecules synthesized by microorganisms and secreted into the surrounding environment. Major parts of biofilms for bacterial communities are formed by exopolysaccharides, such as colonic acid, alginate, Psl polysaccharide, poly-N-acetyl-glucosamine and vibrio polysaccharide. Other examples of EPSs include amylovoran and stewartan in plant-pathogenic bacteria, as well as industrially used xanthan.

Genes:
  OF820_01215: serine acetyltransferase [K00640; EC 2.3.1.30]
